Urate degradation in Geodermatophilus africanus

Class: Purine metabolism. Proteins placed by automatic annotation (unreviewed entries).

Sub-pathway: (S)-allantoin from urate
Step 1 of 3: factor independent urate hydroxylase (EC 1.7.3.3). Genes: SAMN05660209_03134 (A0A1H3KTE4)
  urate + O2 + H2O = 5-hydroxyisourate + H2O2 [RHEA:21368]
